Reactions with no subsystem in Fructobacillus tropaeoli F214 1
Subsystem of AGORA2 Fructobacillus tropaeoli F214 1, a genome-scale metabolic model of Fructobacillus tropaeoli F214 1, version 2.01. It holds 2 reactions and 5 genes.

1. ATP synthase (four protons for one ATP), EC 3.6.3.14
   ADP [cytosol] + 4 proton [extracellular space] + hydrogenphosphate [cytosol] → ATP [cytosol] + Water [cytosol] + 3 proton [cytosol]
   Genes: AOQ32_RS06115 and AOQ32_RS06105 and unknown genes and AOQ32_RS06125 and AOQ32_RS06110 and AOQ32_RS06120 and unknown genes

2. bio1
   0.0079397 10-Formyltetrahydrofolate + 0.0079397 2-Demethylmenaquinone 8 + 0.0079397 5-Methyltetrahydrofolate + 0.0079397 acyl carrier protein + 0.0018061 Peptidoglycan polymer (n subunits) + 0.0079397 Adenosylcobalamin + 0.0018061 Anteisoheptadecanoyllipoteichoic acid (n=24), linked, unsubstituted + 0.0018061 Anteisoheptadecanoyllipoteichoic acid (n=24), linked, N-acetyl-D-glucosamine + 0.0018061 Anteisoheptadecanoyllipoteichoic acid (n=24), linked, D-alanine substituted + 0.0018061 Anteisoheptadecanoyllipoteichoic acid (n=24), linked, glucose substituted + 0.26756 L-alanine + 0.0079397 S-Adenosyl-L-methionine + 0.1934 L-arginine + 0.14833 L-asparagine + 0.14833 L-aspartate + 41.2914 ATP + 0.0079397 calcium(2+) + 0.0079397 Chloride + 0.0085871 cardiolipin (tetraoctadecanoyl, n-C18:0) + 0.0085871 cardiolipin (14-methyl-hexadecanoyl, anteiso-C17) + 0.0085871 cardiolipin (15-methyl-hexadecanoyl, iso-C17) + 0.0079397 Coenzyme A + 0.0079397 Co2+ + 0.026124 CTP + 0.0079397 Cu2+ + 0.056954 L-cysteine + 0.014996 dATP + 0.011879 dCTP + 0.011879 dGTP + DNA replication + 0.014996 dTTP + 0.0079397 Flavin adenine dinucleotide oxidized + 0.0079397 Fe2+ + 0.0079397 Fe3+ + 0.261 L-glutamine + 0.261 L-glutamate + 0.40933 Glycine + 0.0018061 glycerol teichoic acid (n=45), linked, unsubstituted + 0.0018061 glycerol teichoic acid (n=45), linked, D-ala substituted + 0.0018061 glycerol teichoic acid (n=45), linked, glucose substituted + 0.0079397 Reduced glutathione + 0.042403 GTP + 41.257 proton + 0.081948 L-histidine + 0.0018061 Isoheptadecanoyllipoteichoic acid (n=24), linked, unsubstituted + 0.0018061 Isoheptadecanoyllipoteichoic acid (n=24), linked, N-acetyl-D-glucosamine + 0.0018061 Isoheptadecanoyllipoteichoic acid (n=24), linked, D-alanine substituted + 0.0018061 Isoheptadecanoyllipoteichoic acid (n=24), linked, glucose substituted + 0.27043 L-isoleucine + 0.0079397 potassium + 0.34746 L-leucine + 0.3237 L-lysine + 0.1135 L-methionine + 0.0079397 magnesium + 0.0079397 Mn2+ + 0.0079397 Menaquinone 8 + 0.0079397 Nicotinamide adenine dinucleotide + 0.0079397 Nicotinamide adenine dinucleotide phosphate + 0.0085871 phosphatidylethanolamine (dioctadecanoyl, n-C18:0) + 0.0085871 Phosphatidylethanolamine (14-methyl-hexadecanoyl, anteiso-C17) + 0.0085871 Phosphatidylethanolamine (15-methyl-hexadecanoyl, iso-C17) + 0.0085871 Phosphatidylglycerol (dioctadecanoyl, n-C18:0) + 0.0085871 Phosphatidylglycerol (14-methyl-hexadecanoyl, anteiso-C17) + 0.0085871 Phosphatidylglycerol (15-methyl-hexadecanoyl, iso-C17) + 0.17619 L-phenylalanine + 0.0079397 Protoheme + 0.16103 L-proline + Protein biosynthesis + 0.0079397 Putrescine + 0.0079397 Pyridoxal 5-phosphate + 0.0079397 Ubiquinone-8 + 0.0079397 Riboflavin + RNA transcription + 0.21675 L-serine + 0.0079397 Siroheme + 0.0079397 sulfate + 0.0079397 Spermidine + 0.0018061 Stearoyllipoteichoic acid (n=24), linked, unsubstituted + 0.0018061 Stearoyllipoteichoic acid (n=24), linked, N-acetyl-D-glucosamine + 0.0018061 Stearoyllipoteichoic acid (n=24), linked, D-alanine substituted + 0.0018061 Stearoyllipoteichoic acid (n=24), linked, glucose substituted + 0.0018061 minor teichoic acid (acetylgalactosamine glucose phosphate, n=30) + 0.0079397 5,6,7,8-Tetrahydrofolate + 0.0079397 Thiamine diphosphate + 0.18684 L-threonine + 0.054496 L-tryptophan + 0.11104 L-tyrosine + 0.0018061 Undecaprenyl diphosphate + 0.028225 UTP + 0.30772 L-valine + 0.0079397 Zinc → 0.0072242 Peptidoglycan polymer (n-1 subunits) + 41.257 ADP + 0.0079397 apoprotein + Produced biomass + 0.0079397 Cobinamide + 0.0079397 5,6-Dimethylbenzimidazole + 45.354 Water + 41.2491 hydrogenphosphate + 0.1849 Diphosphate  (cytosol)